One subsystem of EMBL GEMs Listeria weihenstephanensis FSL R9 0317, a genome-scale metabolic model of Listeria weihenstephanensis FSL R9 0317: 9 reactions and 6 genes.
The model file names no subsystems; reactions are grouped by the subsystem or pathway that their identifiers have in BiGG, VMH, KEGG or MetaCyc, so a group may be only a fragment of its pathway.

1. Dihydrofolate reductase
   7,8-Dihydrofolate + NADP+ ⇌ NADPH + Folate  (cytosol)
   Genes: WP_036063241.1

2. Formate-tetrahydrofolate ligase, EC 6.3.4.3
   ATP + Formate + 5,6,7,8-Tetrahydrofolate → 10-Formyltetrahydrofolate + ADP + Phosphate  (cytosol)
   Genes: WP_036062366.1 or WP_036063234.1

3. Methenyltetrahydrofolate cyclohydrolase, EC 3.5.4.9
   H2O + 5,10-Methenyltetrahydrofolate ⇌ 10-Formyltetrahydrofolate + H+  (cytosol)
   Genes: WP_036062366.1 or WP_036063234.1

4. Glycolaldehyde dehydrogenase, EC 1.2.1.21
   Glycolaldehyde + H2O + NAD+ → Glycolate + 2 H+ + NADH  (cytosol)

5. 2-amino-4-hydroxy-6-hydroxymethyldihydropteridine diphosphokinase
   ATP + 2 Amino 4 hydroxy 6 hydroxymethyl 7 8 dihydropteridine → AMP + H+ + 2 Amino 4 hydroxy 6 hydroxymethyl 7 8 dihydropteridine diphosphate  (cytosol)
   Genes: WP_036059805.1

6. Dihydropteroate synthase, EC 2.5.1.15
   4-Aminobenzoate + 2 Amino 4 hydroxy 6 hydroxymethyl 7 8 dihydropteridine diphosphate → Dihydropteroate + Diphosphate  (cytosol)
   Genes: WP_036059848.1

7. Methylenetetrahydrofolate dehydrogenase (NADP), EC 1.5.1.5
   5,10-Methylenetetrahydrofolate + NADP+ ⇌ 5,10-Methenyltetrahydrofolate + NADPH  (cytosol)
   Genes: WP_036062366.1

8. Methylenetetrahydrofolate dehydrogenase  NAD, EC 1.5.1.15
   5,10-Methylenetetrahydrofolate + NAD+ → 5,10-Methenyltetrahydrofolate + NADH  (cytosol)

9. 5 10 methylenetetrahydrofolatereductase  NADPH, EC 1.5.1.20
   2 H+ + 5,10-Methylenetetrahydrofolate + NADPH → 5-Methyltetrahydrofolate + NADP+  (cytosol)
   Genes: WP_036060861.1

Subsystem: Folate Metabolism